EMBL GEMs Streptacidiphilus melanogenes NBRC 103184: Reactions with no subsystem
Organism: Streptacidiphilus melanogenes NBRC 103184
20 reactions and 17 genes.

- Acetaldehyde + H+ + NADPH → Ethanol + NADP+ in the cytosol. Alcohol dehydrogenase (ethanol, NADP) (EC 1.1.1.71), encoded by WP_042381898.1.
- L-Cysteine + H+ + NADPH → L-Alanine + Hydrogen sulfide + NADP+ in the cytosol. Cysteine lyase (nadph), encoded by WP_042382973.1.
- 0.000215957 10-Formyltetrahydrofolate + 0.497466 L-Alanine + 0.000215957 S-Adenosyl-L-methionine + 0.286451 L-Arginine + 0.233442 L-Asparagine + 0.233442 L-Aspartate + 52.4155 ATP + 0.00504062 Calcium + 0.00504062 Chloride + 0.000557809 CoA + 9.68419e-05 Co2+ + 0.129292 CTP + 0.000686609 Cu2+ + 0.0886878 L-Cysteine + 0.0253397 DATP + 0.0261638 DCTP + 0.0261638 DGTP + 0.0253397 DTTP + 0.000215957 FAD + 0.00650293 Fe2+ + 0.00756142 Fe3+ + 0.254849 L-Glutamine + 0.254849 L-Glutamate + 0.59329 Glycine + 0.208303 GTP + 47.0666 H2O + 0.0917461 L-Histidine + 0.281354 L-Isoleucine + 0.189029 Potassium + 0.436303 L-Leucine + 0.332324 L-Lysine + 0.148832 L-Methionine + 0.00840103 Magnesium + 0.000215957 5,10-Methylenetetrahydrofolate + 0.000669178 Mn2+ + 9.68419e-05 Menaquinol 8 + 0.00177318 NAD+ + 0.000432883 NADP+ + 0.179414 L-Phenylalanine + 0.214074 L-Proline + 0.000215957 Pyridoxal 5'-phosphate + 0.000215957 Riboflavin + 0.208977 L-Serine + 0.004201 Sulfate + 0.000215957 5,6,7,8-Tetrahydrofolate + 0.000215957 Thiamine diphosphate + 0.245675 L-Threonine + 0.0550478 L-Tryptophan + 0.133541 L-Tyrosine + 0.0968419 Undecaprenyl-diphospho-N-acetylmuramoyl-(N-acetylglucosamine)-L-ala-D-glu-meso-2,6-diaminopimeloyl-D-ala-D-ala + 0.139553 UTP + 0.409798 L-Valine + 0.000330231 Zinc → 52.2462 ADP + 52.2462 H+ + 52.242 Phosphate + 0.749462 Diphosphate in the cytosol. Biomass reaction, no gene assigned.
- H2 + 2 Ferredoxin (oxidized) 2[4Fe-4S] ⇌ 2 H+ + 2 Ferredoxin (reduced) 2[4Fe-4S] in the cytosol. ECHH 0, no gene assigned.
- (S)-3-Hydroxydodecanoyl-CoA ⇌ H2O + Trans Dodec 2 enoyl CoA in the cytosol. 3 hydroxyacyl CoA dehydratase  3 hydroxydodecanoyl CoA, encoded by WP_042386711.1 or WP_084725273.1.
- Reduced FMN + NADP+ → FMN + H+ + NADPH in the cytosol. NAD(P)H-flavin oxidoreductase (EC 1.5.1.39), encoded by WP_052434775.1.
- Acetoacetyl-CoA + H+ + NADH ⇌ NAD+ + S 3 Hydroxybutyryl CoA in the cytosol. 3 hydroxyacyl CoA dehydrogenase  acetoacetyl CoA, encoded by WP_042376107.1.
- S 3 Hydroxybutyryl CoA ⇌ Crotonoyl-CoA + H2O in the cytosol. 3 hydroxyacyl CoA dehydratase  3 hydroxybutanoyl CoA, encoded by WP_042386711.1 or WP_084725273.1.
- (S)-2-Acetolactate + H+ + NADPH → (R)-2,3-Dihydroxy-3-methylbutanoate + NADP+ in the cytosol. Acetohydroxy acid isomeroreductase (EC 1.1.1.86), encoded by WP_042369294.1.
- 3-Oxohexanoyl-CoA + CoA → Acetyl-CoA + Butanoyl-CoA in the cytosol. 3-ketoacyl-CoA thiolase (EC 2.3.1.9), encoded by WP_042376662.1 or WP_042378738.1 or WP_042379673.1 or WP_042387735.1.
- Acetoacetyl-CoA + Acetyl-CoA + H2O → CoA + H+ + Hydroxymethylglutaryl CoA in the cytosol. Hydroxymethylglutaryl CoA synthase (ir) (EC 2.3.3.10), no gene assigned.
- 3-Oxooctanoyl-CoA + CoA → Acetyl-CoA + Hexanoyl-CoA (n-C6:0CoA) in the cytosol. 3-ketoacyl-CoA thiolase (EC 2.3.1.9), encoded by WP_042376662.1 or WP_042378738.1 or WP_042379673.1 or WP_042387735.1.
- 3-Oxodecanoyl-CoA + CoA → Acetyl-CoA + Octanoyl-CoA (n-C8:0CoA) in the cytosol. 3-ketoacyl-CoA thiolase (EC 2.3.1.9), encoded by WP_042376662.1 or WP_042378738.1 or WP_042379673.1 or WP_042387735.1.
- 3-Oxododecanoyl-CoA + CoA → Acetyl-CoA + Decanoyl-CoA (n-C10:0CoA) in the cytosol. 3-ketoacyl-CoA thiolase (EC 2.3.1.9), encoded by WP_042376662.1 or WP_042378738.1 or WP_042379673.1 or WP_042387735.1.
- 3-Oxotetradecanoyl-CoA + CoA → Acetyl-CoA + Dodecanoyl-CoA (n-C12:0CoA) in the cytosol. 3-ketoacyl-CoA thiolase (EC 2.3.1.9), encoded by WP_042376662.1 or WP_042378738.1 or WP_042379673.1 or WP_042387735.1.
- 3-Oxohexadecanoyl-CoA + CoA → Acetyl-CoA + Tetradecanoyl-CoA (n-C14:0CoA) in the cytosol. 3-ketoacyl-CoA thiolase (EC 2.3.1.9), encoded by WP_042376662.1 or WP_042378738.1 or WP_042379673.1 or WP_042387735.1.
- Nicotinate D-ribonucleotide + Diphosphate ⇌ H+ + Nicotinate + 5-Phospho-alpha-D-ribose 1-diphosphate in the cytosol. Nicotinate phosphoribosyltransferase, encoded by WP_042385730.1.
- H+ + NADH + O2 → Hydrogen peroxide + NAD+ in the cytosol. NADH oxidase (EC 1.6.3.3), encoded by WP_042379002.1 and WP_042382529.1.
- 3-Phospho-D-glycerate ⇌ D-Glycerate 2-phosphate in the cytosol. Phosphoglycerate mutase (EC 5.4.2.12), encoded by WP_042386182.1 or WP_042387268.1.
- D-Glucose 6-phosphate + H2O → D-Glucose + Phosphate in the cytosol. PPGKr (EC 3.1.3.9), encoded by WP_042377023.1.

Genes: WP_042381898.1, WP_042382973.1, WP_042386711.1, WP_084725273.1, WP_052434775.1, WP_042376107.1, WP_042369294.1, WP_042376662.1, WP_042378738.1, WP_042379673.1, WP_042387735.1, WP_042385730.1, WP_042379002.1, WP_042382529.1, WP_042386182.1, WP_042387268.1, WP_042377023.1